Pathway: Base excision repair - Rhodobacter capsulatus
KEGG pathway rcp03410
Organism: Rhodobacter capsulatus (Prokaryotes > Bacteria > Alphaproteobacteria > Rhodobacter)
Genes are placed on KEGG's reference pathway by orthology. The organism may not use every step.
Class: Genetic Information Processing > Replication and repair

Genes
- nth (RCAP_rcc02487): endonuclease III [K10773; EC 3.2.2.-, 4.2.99.18]
- mutY (RCAP_rcc00226): A/G-specific adenine glycosylase [K03575; EC 3.2.2.31]
- mutM (RCAP_rcc03532): formamidopyrimidine-DNA glycosylase [K10563; EC 3.2.2.23, 4.2.99.18]
- RCAP_rcc02193: DNA-3-methyladenine glycosylase II [K01247; EC 3.2.2.21]
- udgA (RCAP_rcc00401): uracil-DNA glycosylase [K21929; EC 3.2.2.27]
- xthA1 (RCAP_rcc02429): exodeoxyribonuclease III-1 [K01142; EC 3.1.11.2]
- xthA2 (RCAP_rcc03335): exodeoxyribonuclease III-2 [K01142; EC 3.1.11.2]
- polA (RCAP_rcc02480): DNA polymerase I [K02335; EC 2.7.7.7]
- recJ (RCAP_rcc03063): single-stranded-DNA-specific exonuclease RecJ [K07462; EC 3.1.-.-]
- ligA (RCAP_rcc01664): DNA ligase (NAD(+)) [K01972; EC 6.5.1.2]
